Organism: Lotus japonicus
Source: MapMan bin assignment (MapMan store resource 543)

Genes assigned to this bin (5):
lotjagi3g1v0384500, lotjagi2g1v0457100, lotjagi4g1v0346800, lotjagi1g1v0478100, lotjagi5g1v0316700

MapMan bin: Chromatin organisation > nucleosome remodeling > SWI/SNF chromatin remodeling complexes > core modules > ATPase component SYD/BRM/MINU
Identifier: 12.4.1.1.1
Parent bin: Chromatin organisation > nucleosome remodeling > SWI/SNF chromatin remodeling complexes > core modules
